Organism: Malus domestica
Source: MapMan bin assignment (PLAZA 5.0)

Genes assigned to this bin (3):
- MD06G1183500
- MD09G1000300
- MD14G1189400

MapMan bin: Protein translocation > nucleus > nucleocytoplasmic transport > cargo receptor activities > transport karyopherin (TNPO3)
Identifier: 23.5.1.2.15
Parent bin: Protein translocation > nucleus > nucleocytoplasmic transport > cargo receptor activities
